Pathway: Peptidoglycan biosynthesis - Thiomicrorhabdus immobilis
KEGG pathway tib00550
Organism: Thiomicrorhabdus immobilis (Prokaryotes > Bacteria > other Gammaproteobacteria > Thiomicrorhabdus)
Genes are placed on KEGG's reference pathway by orthology. The organism may not use every step.
Class: Metabolism > Glycan biosynthesis and metabolism

Peptidoglycan is a macromolecule made of long aminosugar strands cross-linked by short peptides. It forms the cell wall in bacteria surrounding the cytoplasmic membrane. The glycan strands are typically comprised of repeating N-acetylglucosamine (GlcNAc) and N-acetylmuramic acid (MurNAc) disaccharides. Each MurNAc is linked to a peptide of three to five amino acid residues. Disaccharide subunits are first assembled on the cytoplasmic side of the bacterial membrane on a polyisoprenoid anchor (lipid I and II). Polymerization of disaccharide subunits by transglycosylases and cross-linking of glycan strands by transpeptidases occur on the other side of the membrane. Bacterial cell wall biosynthesis inhibitors form a major class of antibiotics.

Reactions
* UDP-N-acetyl-alpha-D-glucosamine => UDP-N-acetyl-3-(1-carboxyvinyl)-D-glucosamine. Phosphoenolpyruvate + UDP-N-acetyl-alpha-D-glucosamine <=> UDP-N-acetyl-3-(1-carboxyvinyl)-D-glucosamine + Orthophosphate (R00660, EC 2.5.1.7). Catalysed by UDP-N-acetylglucosamine 1-carboxyvinyltransferase: murA (THMIRHAM_05880).
* UDP-N-acetyl-3-(1-carboxyvinyl)-D-glucosamine => UDP-N-acetylmuramate. UDP-N-acetylmuramate + NAD+ <=> UDP-N-acetyl-3-(1-carboxyvinyl)-D-glucosamine + NADH + H+ (R03191, EC 1.3.1.98). Catalysed by UDP-N-acetylmuramate dehydrogenase: murB (THMIRHAM_12380).
* UDP-N-acetylmuramate => UDP-N-acetylmuramoyl-L-alanine. ATP + UDP-N-acetylmuramate + L-Alanine <=> ADP + Orthophosphate + UDP-N-acetylmuramoyl-L-alanine (R03193, EC 6.3.2.8). Catalysed by UDP-N-acetylmuramate--alanine ligase: murC (THMIRHAM_16370).
* UDP-N-acetylmuramoyl-L-alanine => UDP-N-acetylmuramoyl-L-alanyl-D-glutamate. ATP + UDP-N-acetylmuramoyl-L-alanine + D-Glutamate <=> ADP + Orthophosphate + UDP-N-acetylmuramoyl-L-alanyl-D-glutamate (R02783, EC 6.3.2.9). Catalysed by UDP-N-acetylmuramoylalanine--D-glutamate ligase: murD (THMIRHAM_16550).
* UDPMurNAc(oyl-L-Ala-D-gamma-Glu-L-Lys-D-Ala-D-Ala) + di-trans,poly-cis-Undecaprenyl phosphate => MurAc(oyl-L-Ala-D-gamma-Glu-L-Lys-D-Ala-D-Ala)-diphospho-undecaprenol. UDPMurNAc(oyl-L-Ala-D-gamma-Glu-L-Lys-D-Ala-D-Ala) + di-trans,poly-cis-Undecaprenyl phosphate <=> UMP + MurAc(oyl-L-Ala-D-gamma-Glu-L-Lys-D-Ala-D-Ala)-diphospho-undecaprenol (R05629, EC 2.7.8.13). Catalysed by phospho-N-acetylmuramoyl-pentapeptide-transferase: mraY (THMIRHAM_16560).
* MurAc(oyl-L-Ala-D-gamma-Glu-L-Lys-D-Ala-D-Ala)-diphospho-undecaprenol => Undecaprenyl-diphospho-N-acetylmuramoyl-(N-acetylglucosamine)-L-alanyl-gamma-D-glutamyl-L-lysyl-D-alanyl-D-alanine. MurAc(oyl-L-Ala-D-gamma-Glu-L-Lys-D-Ala-D-Ala)-diphospho-undecaprenol + UDP-N-acetyl-alpha-D-glucosamine <=> Undecaprenyl-diphospho-N-acetylmuramoyl-(N-acetylglucosamine)-L-alanyl-gamma-D-glutamyl-L-lysyl-D-alanyl-D-alanine + UDP (R05662, EC 2.4.1.227). Catalysed by UDP-N-acetylglucosamine--N-acetylmuramyl-(pentapeptide) pyrophosphoryl-undecaprenol N-acetylglucosamine transferase: murG (THMIRHAM_16530).
* UDP-N-acetylmuramoyl-L-alanyl-D-glutamyl-6-carboxy-L-lysyl-D-alanyl-D-alanine + di-trans,poly-cis-Undecaprenyl phosphate => Undecaprenyl-diphospho-N-acetylmuramoyl-L-alanyl-D-glutamyl-meso-2,6-diaminopimeloyl-D-alanyl-D-alanine. UDP-N-acetylmuramoyl-L-alanyl-D-glutamyl-6-carboxy-L-lysyl-D-alanyl-D-alanine + di-trans,poly-cis-Undecaprenyl phosphate <=> UMP + Undecaprenyl-diphospho-N-acetylmuramoyl-L-alanyl-D-glutamyl-meso-2,6-diaminopimeloyl-D-alanyl-D-alanine (R05630, EC 2.7.8.13). Catalysed by phospho-N-acetylmuramoyl-pentapeptide-transferase: mraY.
* Undecaprenyl-diphospho-N-acetylmuramoyl-L-alanyl-D-glutamyl-meso-2,6-diaminopimeloyl-D-alanyl-D-alanine => Undecaprenyl-diphospho-N-acetylmuramoyl-(N-acetylglucosamine)-L-alanyl-D-glutamyl-meso-2,6-diaminopimeloyl-D-alanyl-D-alanine. Undecaprenyl-diphospho-N-acetylmuramoyl-L-alanyl-D-glutamyl-meso-2,6-diaminopimeloyl-D-alanyl-D-alanine + UDP-N-acetyl-alpha-D-glucosamine <=> Undecaprenyl-diphospho-N-acetylmuramoyl-(N-acetylglucosamine)-L-alanyl-D-glutamyl-meso-2,6-diaminopimeloyl-D-alanyl-D-alanine + UDP (R05032, EC 2.4.1.227). Catalysed by UDP-N-acetylglucosamine--N-acetylmuramyl-(pentapeptide) pyrophosphoryl-undecaprenol N-acetylglucosamine transferase: murG.
* UDP-N-acetyl-3-(1-carboxyvinyl)-D-glucosamine => UDP-N-acetylmuramate. UDP-N-acetylmuramate + NADP+ <=> UDP-N-acetyl-3-(1-carboxyvinyl)-D-glucosamine + NADPH + H+ (R03192, EC 1.3.1.98). Catalysed by UDP-N-acetylmuramate dehydrogenase: murB.
* D-Alanine <=> D-Alanyl-D-alanine. ATP + 2 D-Alanine <=> ADP + Orthophosphate + D-Alanyl-D-alanine (R01150, EC 6.3.2.4). Catalysed by D-alanine-D-alanine ligase: ddlB (THMIRHAM_16360).
* trans,trans-Farnesyl diphosphate => di-trans,poly-cis-Undecaprenyl diphosphate. trans,trans-Farnesyl diphosphate + 8 Isopentenyl diphosphate <=> di-trans,poly-cis-Undecaprenyl diphosphate + 8 Diphosphate (R06447, EC 2.5.1.31). Catalysed by undecaprenyl diphosphate synthase: uppS (THMIRHAM_12240).
* di-trans,poly-cis-Undecaprenyl diphosphate => di-trans,poly-cis-Undecaprenyl phosphate. di-trans,poly-cis-Undecaprenyl diphosphate + H2O <=> di-trans,poly-cis-Undecaprenyl phosphate + Orthophosphate (R05627, EC 3.6.1.27). Catalysed by undecaprenyl-diphosphatase: uppP (THMIRHAM_18720).

Other genes on the map
* ponA (THMIRHAM_20820): peptidase [K05366; EC 2.4.99.28, 3.4.16.4]
* pbpA (THMIRHAM_06580): penicillin-binding protein 2 [K05515; EC 3.4.16.4]
* ftsI (THMIRHAM_16590): penicillin-binding protein 3 [K03587; EC 3.4.16.4]
* THMIRHAM_06560: D-alanyl-D-alanine carboxypeptidase [K07258; EC 3.4.16.4]
